ferulate and sinapate biosynthesis

Organism: Zea mays NC358
Source: MaizeGDB_E2P2_NC358 E2P2 pathway table (computationally predicted pathway/genome database)

Steps:
1. H+ + coniferaldehyde + NADPH + dioxygen => 5-hydroxy-coniferaldehyde + NADP+ + H2O (EC 1.14.13; RXN-1142)
   no enzyme is linked to this step in the database
2. S-adenosyl-L-methionine + 5-hydroxy-coniferaldehyde => H+ + S-adenosyl-L-homocysteine + sinapaldehyde (EC 2.1.1.68; RXN-1143)
   enzyme: caffeate O-methyltransferase, encoded by Zm00037ab173430
3. sinapaldehyde + NADP+ + H2O => 2 H+ + sinapate + NADPH (EC 1.2.1; RXN-8014)
   no enzyme is linked to this step in the database
4. coniferaldehyde + NAD(P)+ + H2O => ferulate + NAD(P)H + 2 H+ (EC 1.2.1.68; RXN-1241)
   no enzyme is linked to this step in the database

Genes (1): Zm00037ab173430

Identifier: PWY-5168
Pathway class: Cinnamate Biosynthesis
Linked pathways: sinapaldehyde -> phenylpropanoid biosynthesis; coniferaldehyde -> phenylpropanoid biosynthesis; sinapate -> sinapate ester biosynthesis
Evidence in the reference record: experimental
References: PMID 11960740, 14503002, 8972602, 11429408, 11967091, 12381722, 15161961, 10430877, 10468559, 14729911, 9721273

Summary (from the reference record of this pathway):
General background: The formation of the free hydroxycinnamic acids such as caffeate, ferulate and sinapate has long been thought to derive through a series of hydroxylation and methylation reactions at the phenolic ring of cinnamic acid (free phenylpropanoid acid biosynthesis). However, intensive research directed towards the biosynthesis of phenylpropanoids has led to a significant change of the layout and interconnectivity of this central pathway (phenylpropanoid biosynthesis) giving rise to the biosynthesis of a vast variety of major secondary metabolites such as flavonoids, lignins, lignans, stilbenes and aurones [PMID 11960740] [PMID 14503002]. The discovery of new enzymes involved in the metabolic sequence of phenyplpropanoids caused the revision of the pathway generating ferulate and sinapate (this pathway) which constitute precursors for e.g. hydroxycinnamic esters (sinapate ester biosynthesis) the main secondary metabolites found in the mustard family [PMID 8972602]. About the pathway: The main stream in the phenylpropanoid pathway has been demonstrated to lead from p-coumarate to the various monolignols via coumaroyl-CoA and coniferyl aldehyde as the main branching intermediates (phenylpropanoid biosynthesis). The phenylpropanoid 3-hydroxylation resulting in the formation of 3,4-hydroxylated phenylpropanoids and their further metabolization has been shown to involve hydroxycinnamoyl-CoA esters as substrates [PMID 11429408] [PMID 11967091] [PMID 12381722] [PMID 15161961] whereas 5-hydroxylation and 5-methylation occur on the level of hydroxycinnamaldehydes and/or hydroxycinnamyl alcohols [PMID 10468559] [PMID 10430877]. The formation of the free phenylpropanoid acids ferulate and sinapate is catalyzed via the oxidation of the corresponding cinnamaldehydes as proposed earlier [PMID 10468559]. The gene (REF1) encoding the enzyme catalyzing the reaction, i.e. cinnamaldehyde dehydrogenase was characterized in Arabidopsis thaliana [PMID 14729911] and shown to possess both coniferyl aldehyde- and sinapyl aldehyde dehydrogenase activity. This enzymatic activity has been found earlier in bacteria where coniferyl aldehyde was converted to ferulate [PMID 9721273].
